# Cell wall organisation > cell wall proteins > hydroxyproline-rich glycoprotein activities > extensin activities > extensin glycosylation > extensin serine O-alpha-galactosyltransferase

Organism: Actinidia chinensis
Source: MapMan bin assignment (PLAZA 5.0)

Genes assigned to this bin (1):
- Actinidia36156

Identifier: 21.4.1.3.3.1
Parent bin: Cell wall organisation > cell wall proteins > hydroxyproline-rich glycoprotein activities > extensin activities > extensin glycosylation
